One subsystem of EMBL GEMs Asaccharospora irregularis DSM 2635, a genome-scale metabolic model of Asaccharospora irregularis DSM 2635: 6 reactions and 8 genes.
The model file names no subsystems; reactions are grouped by the subsystem or pathway that their identifiers have in BiGG, VMH, KEGG or MetaCyc, so a group may be only a fragment of its pathway.

1. Acetate kinase, EC 2.7.2.15
   Acetate + ATP <=> Acetyl phosphate + ADP  (cytosol)
   Genes: WP_073123425.1

2. Phosphotransacetylase, EC 2.3.1.8
   Acetyl-CoA + Phosphate <=> Acetyl phosphate + Coenzyme A  (cytosol)
   Genes: WP_073127599.1

3. Lactate racemase, EC 5.1.2.1
   L-Lactate <=> D-Lactate  (cytosol)

4. Sodium transport out via ABC system, EC 3.6.3.15, 3.6.3.7
   ATP [cytosol] + H2O [cytosol] + Sodium [cytosol] => ADP [cytosol] + H+ [cytosol] + Phosphate [cytosol] + Sodium [extracellular space]
   Genes: WP_073123018.1 and WP_073123020.1

5. Oxaloacetate decarboxylase, EC 4.1.1.3
   H+ + Oxaloacetate => CO2 + Pyruvate  (cytosol)
   Genes: WP_073126370.1 or (WP_073126370.1 and WP_073126387.1)

6. Pyruvate formate lyase, EC 2.3.1.54
   Coenzyme A + Pyruvate => Acetyl-CoA + Formate  (cytosol)
   Genes: WP_073123129.1 or (WP_073123129.1 and WP_073123132.1)

Genes: WP_073123425.1, WP_073123018.1, WP_073123020.1, WP_073126370.1, WP_073126387.1, WP_073123129.1, WP_073123132.1, WP_073127599.1

Subsystem: Pyruvate metabolism